Organism: Thermacetogenium phaeum DSM 12270, genome GCF_000305935.1 (Clostridia); 21 of 21 orthologous groups of one pathway present.

- RpsA, Ribosomal protein S1 (COG0539): TPH_RS07830 (WP_015050654.1, 708 aa)
- RpsB, Ribosomal protein S2 (COG0052): TPH_RS05580 (WP_015050217.1, 249 aa)
- RpsC, Ribosomal protein S3 (COG0092): TPH_RS12790 (WP_015051614.1, 226 aa)
- RpsD, Ribosomal protein S4 or related protein (COG0522): TPH_RS12685 (WP_015051593.1, 208 aa)
- RpsE, Ribosomal protein S5 (COG0098): TPH_RS12735 (WP_148275919.1, 167 aa)
- RpsF, Ribosomal protein S6 (COG0360): TPH_RS00360 (WP_015049239.1, 96 aa)
- RpsG, Ribosomal protein S7 (COG0049): TPH_RS12840 (WP_015051624.1, 156 aa)
- RpsH, Ribosomal protein S8 (COG0096): TPH_RS12750 (WP_015051606.1, 131 aa)
- RpsI, Ribosomal protein S9 (COG0103): TPH_RS12660 (WP_015051588.1, 130 aa)
- RpsJ, Ribosomal protein S10 (COG0051): TPH_RS12825 (WP_015051621.1, 102 aa)
- RpsK, Ribosomal protein S11 (COG0100): TPH_RS12690 (WP_015051594.1, 129 aa)
- RpsL, Ribosomal protein S12 (COG0048): TPH_RS12845 (WP_015051625.1, 127 aa)
- RpsM, Ribosomal protein S13 (COG0099): TPH_RS12695 (WP_015051595.1, 123 aa)
- RpsN, Ribosomal protein S14 (COG0199): TPH_RS12755 (WP_015051607.1, 61 aa)
- RpsO, Ribosomal protein S15P/S13E (COG0184): TPH_RS05690 (WP_015050239.1, 89 aa)
- RpsP, Ribosomal protein S16 (COG0228): TPH_RS05120 (WP_015050127.1, 104 aa)
- RpsQ, Ribosomal protein S17 (COG0186): TPH_RS12775 (WP_015051611.1, 108 aa)
- RpsR, Ribosomal protein S18 (COG0238): TPH_RS00370 (WP_201764464.1, 95 aa)
- RpsS, Ribosomal protein S19 (COG0185): TPH_RS12800 (WP_015051616.1, 94 aa)
- RpsT, Ribosomal protein S20 (COG0268): TPH_RS10525 (WP_015051193.1, 88 aa)
- RpsU, Ribosomal protein S21 (COG0828): TPH_RS11320 (WP_015051340.1, 58 aa)

Pathway or system: Ribosome 30S subunit.
